One subsystem of AGORA2 Bacteroides stercoris ERR2230124, a genome-scale metabolic model of Bacteroides stercoris ERR2230124, version 2.01: 25 reactions and 21 genes.

1. 4-amino-4-deoxychorismate synthase, EC 2.6.1.85
   chorismate + L-glutamine → 4-amino-4-deoxychorismate + L-glutamate  (cytosol)
   Genes: ERR2230124.contigs.RAST.CDS.2443 or ERR2230124.contigs.RAST.CDS.2443 or ERR2230124.contigs.RAST.CDS.303

2. 4-aminobenzoate synthase, EC 4.1.3.38
   4-amino-4-deoxychorismate → 4-Aminobenzoate + proton + Pyruvate  (cytosol)
   Genes: ERR2230124.contigs.RAST.CDS.302

3. dihydropteroate synthase, EC 2.5.1.15
   2-Amino-4-hydroxy-6-hydroxymethyl-7,8-dihydropteridine + 4-Aminobenzoate → Dihydropteroate + Water  (cytosol)
   Genes: ERR2230124.contigs.RAST.CDS.2701

4. dihydrofolate synthase, EC 6.3.2.12
   ATP + Dihydropteroate + L-glutamate → ADP + 7,8-Dihydrofolate + proton + hydrogenphosphate  (cytosol)
   Genes: ERR2230124.contigs.RAST.CDS.2413 and ERR2230124.contigs.RAST.CDS.2413

5. dihydrofolate reductase, EC 1.5.1.3
   7,8-Dihydrofolate + Nicotinamide adenine dinucleotide phosphate ⇌ Folate + Nicotinamide adenine dinucleotide phosphate - reduced  (cytosol)
   Genes: ERR2230124.contigs.RAST.CDS.3267

6. Dihydrofolate Reductase, EC 1.5.1.3
   7,8-Dihydrofolate + proton + Nicotinamide adenine dinucleotide phosphate - reduced ⇌ Nicotinamide adenine dinucleotide phosphate + 5,6,7,8-Tetrahydrofolate  (cytosol)
   Genes: ERR2230124.contigs.RAST.CDS.3267

7. TetrahydrofolateL-glutamate gamma-ligase (ADP-forming), EC 6.3.2.17
   ATP + L-glutamate + 5,6,7,8-Tetrahydrofolate → ADP + proton + hydrogenphosphate + Tetrahydrofolyl-[Glu](2)  (cytosol)
   Genes: ERR2230124.contigs.RAST.CDS.2413 and ERR2230124.contigs.RAST.CDS.2413

8. Formate-Tetrahydrofolate Ligase, EC 6.3.2.17
   ATP + Formate + 5,6,7,8-Tetrahydrofolate → 10-Formyltetrahydrofolate + ADP + hydrogenphosphate  (cytosol)
   Genes: ERR2230124.contigs.RAST.CDS.1715

9. Folylpolyglutamate Synthetase (10Fthf), EC 6.3.2.17
   10-Formyltetrahydrofolate + ATP + 4 L-glutamate → 10-formyltetrahydrofolate-[Glu](5) + ADP + 3 Water + proton + hydrogenphosphate  (cytosol)
   Genes: ERR2230124.contigs.RAST.CDS.2413 and ERR2230124.contigs.RAST.CDS.2413

10. formyltetrahydrofolate deformylase, EC 3.5.1.10
   10-Formyltetrahydrofolate + Water → Formate + proton + 5,6,7,8-Tetrahydrofolate  (cytosol)
   Genes: ERR2230124.contigs.RAST.CDS.110

11. Glutamate formiminotransferase (EC 2.1.2.5) @ Glutamate formyltransferase
   5-Formiminotetrahydrofolate + L-glutamate ⇌ N-Formimidoyl-L-glutamate + proton + 5,6,7,8-Tetrahydrofolate  (cytosol)
   Genes: ERR2230124.contigs.RAST.CDS.1358

12. Methenyltetrahydrofolate Cyclohydrolase, EC 3.5.4.9
   Water + 5,10-Methenyltetrahydrofolate ⇌ 10-Formyltetrahydrofolate + proton  (cytosol)
   Genes: ERR2230124.contigs.RAST.CDS.1715 or (ERR2230124.contigs.RAST.CDS.355 and ERR2230124.contigs.RAST.CDS.355)

13. dihydropteroate synthase, EC 2.5.1.15
   2-Amino-4-hydroxy-6-hydroxymethyl-7,8-dihydropteridine diphosphate + 4-Aminobenzoate → Dihydropteroate + Diphosphate  (cytosol)
   Genes: ERR2230124.contigs.RAST.CDS.2701

14. alkaline phosphatase (Dihydroneopterin), EC 3.1.3.1
   7,8-dihydroneopterin 3-triphosphate(4-) + 3 Water → Dihydroneopterin + 2 proton + 3 hydrogenphosphate  (cytosol)
   Genes: ERR2230124.contigs.RAST.CDS.2998 or ERR2230124.contigs.RAST.CDS.2690 or ERR2230124.contigs.RAST.CDS.1570

15. dihydroneopterin aldolase, EC 4.1.2.25
   Dihydroneopterin → 2-Amino-4-hydroxy-6-hydroxymethyl-7,8-dihydropteridine + glycolaldehyde  (cytosol)
   Genes: ERR2230124.contigs.RAST.CDS.3182

16. 2-amino-4-hydroxy-6-hydroxymethyldihydropteridine diphosphokinase, EC 2.7.6.3
   2-Amino-4-hydroxy-6-hydroxymethyl-7,8-dihydropteridine + ATP → 2-Amino-4-hydroxy-6-hydroxymethyl-7,8-dihydropteridine diphosphate + AMP + proton  (cytosol)
   Genes: ERR2230124.contigs.RAST.CDS.861 or ERR2230124.contigs.RAST.CDS.520

17. Meso-diaminopimelate D-dehydrogenase, EC 1.4.1.16
   meso-2,6-Diaminoheptanedioate + Water + Nicotinamide adenine dinucleotide phosphate ⇌ proton + L-2-Amino-6-oxopimelate + Nicotinamide adenine dinucleotide phosphate - reduced + Ammonium  (cytosol)
   Genes: ERR2230124.contigs.RAST.CDS.3311

18. Formiminotetrahydrofolate Cyclodeaminase (Ec 4.3.1.4), EC 3.2.1.18
   5-Formiminotetrahydrofolate + 2 proton ⇌ 5,10-Methenyltetrahydrofolate + Ammonium  (cytosol)
   Genes: ERR2230124.contigs.RAST.CDS.1360

19. Methylenetetrahydrofolate Dehydrogenase (NADP), EC 1.5.1.5
   5,10-Methylenetetrahydrofolate + Nicotinamide adenine dinucleotide phosphate ⇌ 5,10-Methenyltetrahydrofolate + Nicotinamide adenine dinucleotide phosphate - reduced  (cytosol)
   Genes: ERR2230124.contigs.RAST.CDS.355 and ERR2230124.contigs.RAST.CDS.355

20. 5-Formethyltetrahydrofolate Cyclo-Ligase, EC 6.3.3.2
   5-formyltetrahydrofolate(2-) + ATP → ADP + 5,10-Methenyltetrahydrofolate + hydrogenphosphate  (cytosol)
   Genes: ERR2230124.contigs.RAST.CDS.2923

21. methylenetetrahydrofolate reductase NADPH2, EC 1.5.1.20
   5-Methyltetrahydrofolate + Nicotinamide adenine dinucleotide phosphate ⇌ 2 proton + 5,10-Methylenetetrahydrofolate + Nicotinamide adenine dinucleotide phosphate - reduced  (cytosol)
   Genes: ERR2230124.contigs.RAST.CDS.2076

22. GTP 7, 8-8, 9-Dihydrolase, EC 3.5.4.16
   GTP + Water → Formamidopyrimidine nucleoside triphosphate  (cytosol)
   Genes: ERR2230124.contigs.RAST.CDS.3016

23. Formamidopyrimidine Nucleoside Triphosphate 7, 8-8, 9-Dihydrolase, EC 3.5.4.16
   Formamidopyrimidine nucleoside triphosphate + Water → 2,5-Diaminopyrimidine nucleoside triphosphate + Formate + proton  (cytosol)
   Genes: ERR2230124.contigs.RAST.CDS.3016

24. GTP 7, 8-8, 9-Dihydrolase, EC 3.5.4.16
   2,5-Diaminopyrimidine nucleoside triphosphate → 2,5-Diamino-6-(5-triphosphoryl-3,4-trihydroxy-2-oxopentyl)- amino-4-oxopyrimidine  (cytosol)
   Genes: ERR2230124.contigs.RAST.CDS.3016

25. 2-Amino-4-Hydroxy-6- (Erythro-1, 2, 3-Trihydroxypropyl) Dihydropteridine Triphosphate 7, 8-8, 9-Dihydrolase, EC 3.5.4.16
   7,8-dihydroneopterin 3-triphosphate(4-) + Water → 2,5-Diamino-6-(5-triphosphoryl-3,4-trihydroxy-2-oxopentyl)- amino-4-oxopyrimidine  (cytosol)
   Genes: ERR2230124.contigs.RAST.CDS.3016

Genes: ERR2230124.contigs.RAST.CDS.302, ERR2230124.contigs.RAST.CDS.2443, ERR2230124.contigs.RAST.CDS.303, ERR2230124.contigs.RAST.CDS.2998, ERR2230124.contigs.RAST.CDS.2690, ERR2230124.contigs.RAST.CDS.1570, ERR2230124.contigs.RAST.CDS.3311, ERR2230124.contigs.RAST.CDS.3267, ERR2230124.contigs.RAST.CDS.2413, ERR2230124.contigs.RAST.CDS.3182, ERR2230124.contigs.RAST.CDS.2701, ERR2230124.contigs.RAST.CDS.1360, ERR2230124.contigs.RAST.CDS.2923, ERR2230124.contigs.RAST.CDS.110, ERR2230124.contigs.RAST.CDS.1715, ERR2230124.contigs.RAST.CDS.1358, ERR2230124.contigs.RAST.CDS.861, ERR2230124.contigs.RAST.CDS.520, ERR2230124.contigs.RAST.CDS.2076, ERR2230124.contigs.RAST.CDS.355, ERR2230124.contigs.RAST.CDS.3016

Subsystem: Folate metabolism